Histidine metabolism in Sanguibacter gelidistatuariae ISLP 3
Subsystem of EMBL GEMs Sanguibacter gelidistatuariae ISLP 3, a genome-scale metabolic model of Sanguibacter gelidistatuariae ISLP 3. It holds 10 reactions and 10 genes.
The model file names no subsystems; reactions are grouped by the subsystem or pathway that their identifiers have in BiGG, VMH, KEGG or MetaCyc, so a group may be only a fragment of its pathway.

1. Phosphoribosylpyrophosphate synthetase, EC 2.7.6.1
   ATP + Alpha-D-Ribose 5-phosphate <-> AMP + H+ + 5-Phospho-alpha-D-ribose 1-diphosphate  (cytosol)
   Genes: WP_093183614.1

2. ATP phosphoribosyltransferase, EC 2.4.2.17
   ATP + 5-Phospho-alpha-D-ribose 1-diphosphate -> Diphosphate + 1-(5-Phosphoribosyl)-ATP  (cytosol)
   Genes: WP_093181863.1

3. Phosphoribosyl-ATP pyrophosphatase, EC 3.6.1.31
   H2O + 1-(5-Phosphoribosyl)-ATP -> H+ + Diphosphate + 1-(5-Phosphoribosyl)-AMP  (cytosol)
   Genes: WP_093181864.1

4. Phosphoribosyl-AMP cyclohydrolase, EC 3.5.4.19
   H2O + 1-(5-Phosphoribosyl)-AMP -> 1-(5-Phosphoribosyl)-5-[(5-phosphoribosylamino)methylideneamino]imidazole-4-carboxamide  (cytosol)
   Genes: WP_093185022.1

5. 1-(5-phosphoribosyl)-5-[(5-phosphoribosylamino)methylideneamino)imidazole-4-carboxamide isomerase, EC 5.3.1.16
   1-(5-Phosphoribosyl)-5-[(5-phosphoribosylamino)methylideneamino]imidazole-4-carboxamide <-> 5-[(5-phospho-1-deoxyribulos-1-ylamino)methylideneamino]-1-(5-phosphoribosyl)imidazole-4-carboxamide  (cytosol)
   Genes: WP_093183362.1

6. Imidazole-glycerol-3-phosphate synthase, EC 4.1.3.-
   L-Glutamine + 5-[(5-phospho-1-deoxyribulos-1-ylamino)methylideneamino]-1-(5-phosphoribosyl)imidazole-4-carboxamide -> 5-Amino-1-(5-Phospho-D-ribosyl)imidazole-4-carboxamide + D-erythro-1-(Imidazol-4-yl)glycerol 3-phosphate + L-Glutamate + H+  (cytosol)
   Genes: WP_093184714.1

7. Imidazoleglycerol-phosphate dehydratase, EC 4.2.1.19
   D-erythro-1-(Imidazol-4-yl)glycerol 3-phosphate -> H2O + 3-(Imidazol-4-yl)-2-oxopropyl phosphate  (cytosol)
   Genes: WP_093183212.1

8. Histidinol-phosphate transaminase, EC 2.6.1.9
   L-Glutamate + 3-(Imidazol-4-yl)-2-oxopropyl phosphate -> 2-Oxoglutarate + L-Histidinol phosphate  (cytosol)
   Genes: WP_093181021.1 or WP_093183360.1

9. Histidinol-phosphatase, EC 3.1.3.15
   H2O + L-Histidinol phosphate -> L-Histidinol + Phosphate  (cytosol)

10. Histidinol dehydrogenase, EC 1.1.1.23
   H2O + L-Histidinol + 2 NAD+ -> 3 H+ + L-Histidine + 2 NADH  (cytosol)
   Genes: WP_093183209.1

Genes: WP_093181863.1, WP_093183209.1, WP_093181021.1, WP_093183360.1, WP_093184714.1, WP_093183212.1, WP_093185022.1, WP_093181864.1, WP_093183362.1, WP_093183614.1